Cell cycle > mitosis and meiosis > meiotic recombination > meiotic crossover > class I interference-sensitive crossover pathway
Chondrus crispus, MapMan bin assignment (Mercator4 X4, Ensembl Plants 39)

Identifier: 13.3.6.5.1
Parent bin: Cell cycle > mitosis and meiosis > meiotic recombination > meiotic crossover
Child terms with annotated genes: Cell cycle > mitosis and meiosis > meiotic recombination > meiotic crossover > class I interference-sensitive crossover pathway > DNA helicase (RCK/MER3) (1)

Cell cycle > mitosis and meiosis > meiotic recombination > meiotic crossover > class I interference-sensitive crossover pathway > DNA helicase (RCK/MER3) (1):
- CHC_T00000109001 (hypothetical protein)
